# Valine, leucine and isoleucine biosynthesis - Acinetobacter tandoii
KEGG pathway atn00290
Organism: Acinetobacter tandoii (Prokaryotes > Bacteria > other Gammaproteobacteria > Acinetobacter)
Derived from the reference map by orthology, which does not show that the pathway is active here.
Class: Metabolism > Amino acid metabolism

Valine/isoleucine biosynthesis, pyruvate => valine / 2-oxobutanoate => isoleucine (module M00019, complete in this genome):
(1) Pyruvate => (S)-2-Acetolactate. (S)-2-Acetolactate + CO2 <=> 2 Pyruvate (R00226, EC 2.2.1.6). Catalysed by acetolactate synthase I/II/III large subunit: FM020_01610; acetolactate synthase I/III small subunit: ilvN (FM020_01615).
(2) (S)-2-Acetolactate <=> 3-Hydroxy-3-methyl-2-oxobutanoic acid (R05071, EC 1.1.1.86). Catalysed by ketol-acid reductoisomerase: ilvC (FM020_01620).
(3) 3-Hydroxy-3-methyl-2-oxobutanoic acid <=> (R)-2,3-Dihydroxy-3-methylbutanoate. (R)-2,3-Dihydroxy-3-methylbutanoate + NADP+ <=> 3-Hydroxy-3-methyl-2-oxobutanoic acid + NADPH + H+ (R04440, EC 1.1.1.86). Catalysed by ketol-acid reductoisomerase: ilvC.
- Alternative to steps 2-3: (S)-2-Acetolactate => (R)-2,3-Dihydroxy-3-methylbutanoate. (R)-2,3-Dihydroxy-3-methylbutanoate + NADP+ <=> (S)-2-Acetolactate + NADPH + H+ (R04439, EC 1.1.1.86). Catalysed by ketol-acid reductoisomerase: ilvC.
(4) (R)-2,3-Dihydroxy-3-methylbutanoate => 3-Methyl-2-oxobutanoic acid. (R)-2,3-Dihydroxy-3-methylbutanoate <=> 3-Methyl-2-oxobutanoic acid + H2O (R04441, EC 4.2.1.9). Catalysed by dihydroxy-acid dehydratase: ilvD (FM020_15795), ilvD (FM020_15800).
(5) 3-Methyl-2-oxobutanoic acid => L-Valine. L-Valine + 2-Oxoglutarate <=> 3-Methyl-2-oxobutanoic acid + L-Glutamate (R01214, EC 2.6.1.42). Catalysed by branched-chain amino acid aminotransferase: FM020_13400.
(6) New starting compound: 2-Oxobutanoate => (S)-2-Aceto-2-hydroxybutanoate. Pyruvate + 2-Oxobutanoate <=> (S)-2-Aceto-2-hydroxybutanoate + CO2 (R08648, EC 2.2.1.6). Catalysed by acetolactate synthase I/II/III large subunit: FM020_01610; acetolactate synthase I/III small subunit: ilvN.
(7) (S)-2-Aceto-2-hydroxybutanoate <=> (R)-3-Hydroxy-3-methyl-2-oxopentanoate (R05069, EC 1.1.1.86). Catalysed by ketol-acid reductoisomerase: ilvC.
(8) (R)-3-Hydroxy-3-methyl-2-oxopentanoate <=> (R)-2,3-Dihydroxy-3-methylpentanoate. (R)-2,3-Dihydroxy-3-methylpentanoate + NADP+ <=> (R)-3-Hydroxy-3-methyl-2-oxopentanoate + NADPH + H+ (R05068, EC 1.1.1.86). Catalysed by ketol-acid reductoisomerase: ilvC.
(9) (R)-2,3-Dihydroxy-3-methylpentanoate => (S)-3-Methyl-2-oxopentanoic acid. (R)-2,3-Dihydroxy-3-methylpentanoate <=> (S)-3-Methyl-2-oxopentanoic acid + H2O (R05070, EC 4.2.1.9). Catalysed by dihydroxy-acid dehydratase: ilvD.
(10) (S)-3-Methyl-2-oxopentanoic acid => L-Isoleucine. L-Isoleucine + 2-Oxoglutarate <=> (S)-3-Methyl-2-oxopentanoic acid + L-Glutamate (R02199, EC 2.6.1.42). Catalysed by branched-chain amino acid aminotransferase: FM020_13400.

Leucine biosynthesis, 2-oxoisovalerate => 2-oxoisocaproate (module M00432, complete in this genome):
(1) 3-Methyl-2-oxobutanoic acid + Acetyl-CoA => alpha-Isopropylmalate. alpha-Isopropylmalate + CoA <=> Acetyl-CoA + 3-Methyl-2-oxobutanoic acid + H2O (R01213, EC 2.3.3.13). Catalysed by 2-isopropylmalate synthase: leuA (FM020_13525).
(2) alpha-Isopropylmalate <=> (2R,3S)-3-Isopropylmalate. alpha-Isopropylmalate <=> 2-Isopropylmaleate + H2O (R03968, EC 4.2.1.33). Catalysed by 3-isopropylmalate/(R)-2-methylmalate dehydratase large subunit: leuC (FM020_13825); 3-isopropylmalate/(R)-2-methylmalate dehydratase small subunit: leuD (FM020_13820). Then: (2R,3S)-3-Isopropylmalate <=> 2-Isopropylmaleate + H2O (R04001, EC 4.2.1.33). Catalysed by 3-isopropylmalate/(R)-2-methylmalate dehydratase large subunit: leuC; 3-isopropylmalate/(R)-2-methylmalate dehydratase small subunit: leuD.
(3) (2R,3S)-3-Isopropylmalate => 4-Methyl-2-oxopentanoate. (2R,3S)-3-Isopropylmalate + NAD+ <=> (2S)-2-Isopropyl-3-oxosuccinate + NADH + H+ (R04426, EC 1.1.1.85). Catalysed by 3-isopropylmalate dehydrogenase: leuB (FM020_13810). Then: 4-Methyl-2-oxopentanoate + CO2 <=> (2S)-2-Isopropyl-3-oxosuccinate (R01652). Non-enzymatic.

Isoleucine biosynthesis, pyruvate => 2-oxobutanoate (module M00535, partly present):
(1) Pyruvate => (R)-2-Methylmalate. Reaction R07399. No gene is listed for this step.
(2) (R)-2-Methylmalate => 2-Methylmaleate. (R)-2-Methylmalate <=> 2-Methylmaleate + H2O (R03896, EC 4.2.1.35). Catalysed by 3-isopropylmalate/(R)-2-methylmalate dehydratase large subunit: leuC; 3-isopropylmalate/(R)-2-methylmalate dehydratase small subunit: leuD.
(3) 2-Methylmaleate => D-erythro-3-Methylmalate. 2-Methylmaleate + H2O <=> D-erythro-3-Methylmalate (R03898, EC 4.2.1.35). Catalysed by 3-isopropylmalate/(R)-2-methylmalate dehydratase large subunit: leuC; 3-isopropylmalate/(R)-2-methylmalate dehydratase small subunit: leuD.
(4) D-erythro-3-Methylmalate => 2-Oxobutanoate. 2-Oxobutanoate + CO2 + NADH + H+ <=> D-erythro-3-Methylmalate + NAD+ (R00994, EC 1.1.1.85). Catalysed by 3-isopropylmalate dehydrogenase: leuB.

Further reactions:
- L-Threonine => 2-Oxobutanoate. L-Threonine <=> 2-Oxobutanoate + Ammonia (R00996, EC 4.3.1.19). Catalysed by threonine dehydratase: ilvA (FM020_08680).
- 3-Methyl-2-oxobutanoic acid <=> L-Valine. L-Valine + Pyruvate <=> 3-Methyl-2-oxobutanoic acid + L-Alanine (R01215, EC 2.6.1.66). Catalysed by alanine-synthesizing transaminase: FM020_10290.
- L-Leucine <=> 4-Methyl-2-oxopentanoate. L-Leucine + 2-Oxoglutarate <=> 4-Methyl-2-oxopentanoate + L-Glutamate (R01090, EC 2.6.1.42). Catalysed by branched-chain amino acid aminotransferase: FM020_13400.

Compounds on the reference map, across all species:
Pyruvate; Acetyl-CoA; 2-Oxobutanoate; L-Leucine; 3-Methyl-2-oxobutanoic acid; L-Valine; L-Threonine; 4-Methyl-2-oxopentanoate; L-Isoleucine; (S)-3-Methyl-2-oxopentanoic acid; 2-Methylmaleate; alpha-Isopropylmalate; (R)-2-Methylmalate; 2-Isopropylmaleate; 3-Hydroxy-3-methyl-2-oxobutanoic acid; (2S)-2-Isopropyl-3-oxosuccinate; (R)-2,3-Dihydroxy-3-methylbutanoate; (2R,3S)-3-Isopropylmalate; (S)-2-Aceto-2-hydroxybutanoate; (R)-2,3-Dihydroxy-3-methylpentanoate; (S)-2-Acetolactate; D-erythro-3-Methylmalate; (R)-3-Hydroxy-3-methyl-2-oxopentanoate

Modules complete in this genome:
- Valine/isoleucine biosynthesis, pyruvate => valine / 2-oxobutanoate => isoleucine (M00019)
- Isoleucine biosynthesis, threonine => 2-oxobutanoate => isoleucine (M00570)
- Leucine biosynthesis, 2-oxoisovalerate => 2-oxoisocaproate (M00432)

Related pathways:
- Glycine, serine and threonine metabolism; Valine, leucine and isoleucine degradation; Pyruvate metabolism
